PpGpp biosynthesis in Kangiella profundi

Class: Purine metabolism. Proteins placed by automatic annotation (unreviewed entries).

Sub-pathway: ppGpp from GDP
Step 1 of 1: guanosine-3',5'-bis(diphosphate) 3'-diphosphatase (EC 3.1.7.2). Genes: CW740_11375 (A0A2K9ALL2)
  guanosine 3',5'-bis(diphosphate) + H2O = GDP + diphosphate + H(+) [RHEA:14253]
